Organism: Liquorilactobacillus hordei DSM 19519. Proteins placed by automatic annotation (unreviewed entries).

Sub-pathway: CoA from (R)-pantothenate
Step 1 of 5: pantothenate kinase (EC 2.7.1.33). Genes: coaA (FC92_GL001738, A0A0R1MK65)
  (R)-pantothenate + ATP = (R)-4'-phosphopantothenate + ADP + H(+) [RHEA:16373]
Step 3 of 5: phosphopantothenoylcysteine decarboxylase (EC 4.1.1.36); phosphopantothenate--cysteine ligase (CTP) (EC 6.3.2.5). Genes: coaBC (FC92_GL001682, A0A0R1MII3)
  N-[(R)-4-phosphopantothenoyl]-L-cysteine + H(+) = (R)-4'-phosphopantetheine + CO2 [RHEA:16793]
  (R)-4'-phosphopantothenate + L-cysteine + CTP = N-[(R)-4-phosphopantothenoyl]-L-cysteine + CMP + diphosphate + H(+) [RHEA:19397]
Step 4 of 5: pantetheine-phosphate adenylyltransferase (EC 2.7.7.3). Genes: coaD (FC92_GL001611, A0A0R1MR32)
  (R)-4'-phosphopantetheine + ATP + H(+) = 3'-dephospho-CoA + diphosphate [RHEA:19801]
Step 5 of 5: dephospho-CoA kinase (EC 2.7.1.24). Genes: coaE (FC92_GL000250, A0A0R1MHH1)
  3'-dephospho-CoA + ATP = ADP + CoA + H(+) [RHEA:18245]

Pathway: coenzyme A biosynthesis (cofactor biosynthesis) in Liquorilactobacillus hordei DSM 19519.
